Coenzyme metabolism > iron-sulfur cluster assembly machinery > plastidial SUF system > transfer phase > redox-dependent regulator (BolA2)
Erigeron canadensis, MapMan bin assignment (PLAZA 5.0)

Identifier: 7.11.1.2.6
Parent bin: Coenzyme metabolism > iron-sulfur cluster assembly machinery > plastidial SUF system > transfer phase

Genes assigned to this bin (1):
- ECA238G4197
